Organism: Aliamphritea ceti KCTC 42154, genome GCF_024347215.1 (Gammaproteobacteria); 7 of 10 orthologous groups of one pathway present.

- ThrA, Homoserine dehydrogenase (COG0460; EC 1.1.1.3): OCU49_RS02895 (WP_261843530.1, 433 aa)
  (1) L-homoserine + NAD(+) = L-aspartate 4-semialdehyde + NADH + H(+). (2) L-homoserine + NADP(+) = L-aspartate 4-semialdehyde + NADPH + H(+)
- MetA, Homoserine O-succinyltransferase (COG1897; EC 2.3.1.46): OCU49_RS09280 (WP_261844698.1, 360 aa)
  L-homoserine + succinyl-CoA = O-succinyl-L-homoserine + CoA
- MetC, Cystathionine gamma-synthase (COG0626; EC 2.5.1.48): OCU49_RS00085 (WP_261842991.1, 398 aa), OCU49_RS02080 (WP_261843374.1, 389 aa), OCU49_RS04705 (WP_261843828.1, 386 aa), OCU49_RS22070 (WP_261842670.1, 380 aa)
  O-succinyl-L-homoserine + L-cysteine = L,L-cystathionine + succinate + H(+)
- MET17, O-acetylhomoserine sulfhydrylase (COG2873; EC 2.5.1.49): OCU49_RS03010 (WP_261843552.1, 425 aa), OCU49_RS11995 (WP_261840807.1, 442 aa), OCU49_RS19625 (WP_261842236.1, 427 aa)
  O-acetyl-L-homoserine + methanethiol = L-methionine + acetate + H(+)
- MetH1, Methionine synthase I (cobalamin-dependent), methyltransferase domain (COG0646; EC 2.1.1.13): OCU49_RS13275 (WP_261841052.1, 1246 aa), OCU49_RS17160 (WP_261841780.1, 353 aa)
  (6S)-5-methyl-5,6,7,8-tetrahydrofolate + L-homocysteine = (6S)-5,6,7,8-tetrahydrofolate + L-methionine
- MetH2, Methionine synthase I, cobalamin-binding domain (COG1410; EC 2.1.1.13): OCU49_RS13275 (WP_261841052.1, 1246 aa), OCU49_RS18165 (WP_261841973.1, 299 aa)
  (6S)-5-methyl-5,6,7,8-tetrahydrofolate + L-homocysteine = (6S)-5,6,7,8-tetrahydrofolate + L-methionine
- MetK, S-adenosylmethionine synthetase (COG0192; EC 2.5.1.6): OCU49_RS22020 (WP_261842660.1, 396 aa)
  L-methionine + ATP + H2O = S-adenosyl-L-methionine + phosphate + diphosphate
Not found in this genome: MET2 (COG2021), MetE (COG0620), MetK2 (COG1812)

Pathway or system: Methionine biosynthesis.
